Alpha-ribazole biosynthesis in Gordonia rhizosphera NBRC 16068

Class: Nucleoside biosynthesis. Proteins placed by automatic annotation (unreviewed entries).

Sub-pathway: alpha-ribazole from 5,6-dimethylbenzimidazole
Step 1 of 2: nicotinate-nucleotide--dimethylbenzimidazole phosphoribosyltransferase (EC 2.4.2.21). Genes: cobT (GORHZ_010_00020, K6UXV0)
  5,6-dimethylbenzimidazole + nicotinate beta-D-ribonucleotide = alpha-ribazole 5'-phosphate + nicotinate + H(+) [RHEA:11196]
